MapMan bin: Lipid metabolism > lipid degradation > sphingolipid degradation > ceramidase activities > neutral ceramidase (NCER)
Species: Lolium perenne
Database: MapMan bin assignment (PLAZA 5.0)
Identifier: 5.7.5.2.1
Parent bin: Lipid metabolism > lipid degradation > sphingolipid degradation > ceramidase activities

Genes assigned to this bin (1):
- V3.Lp_chr3_0G13378
